GSVIVG01034485001 targets
Vitis vinifera, PlantRegMap

Method: promoter scan with the factor's binding motif, no further support

Genes with the motif in their promoter (271):
GSVIVG01000176001, GSVIVG01000564001, GSVIVG01000579001, GSVIVG01000637001, GSVIVG01000832001, GSVIVG01001099001, GSVIVG01001173001, GSVIVG01001268001, GSVIVG01001308001, GSVIVG01001600001, GSVIVG01001811001, GSVIVG01001887001, GSVIVG01001943001, GSVIVG01002066001, GSVIVG01002105001, GSVIVG01002243001, GSVIVG01002790001, GSVIVG01003111001, GSVIVG01003134001, GSVIVG01003141001, GSVIVG01003614001, GSVIVG01003748001, GSVIVG01003767001, GSVIVG01003976001, GSVIVG01004811001,
GSVIVG01004818001, GSVIVG01004969001, GSVIVG01005218001, GSVIVG01005220001, GSVIVG01005221001, GSVIVG01005382001, GSVIVG01006316001, GSVIVG01006369001, GSVIVG01006465001, GSVIVG01006469001, GSVIVG01006486001, GSVIVG01006591001, GSVIVG01006678001, GSVIVG01006711001, GSVIVG01006715001, GSVIVG01006716001, GSVIVG01006940001, GSVIVG01007568001, GSVIVG01007619001, GSVIVG01007706001, GSVIVG01007815001, GSVIVG01007829001, GSVIVG01008045001, GSVIVG01008114001, GSVIVG01008433001,
GSVIVG01008446001, GSVIVG01008592001, GSVIVG01008668001, GSVIVG01009165001, GSVIVG01009185001, GSVIVG01009199001, GSVIVG01009228001, GSVIVG01009262001, GSVIVG01009279001, GSVIVG01009344001, GSVIVG01009409001, GSVIVG01009495001, GSVIVG01009564001, GSVIVG01009625001, GSVIVG01009858001, GSVIVG01009928001, GSVIVG01010000001, GSVIVG01010256001, GSVIVG01010476001, GSVIVG01010732001, GSVIVG01010858001, GSVIVG01010859001, GSVIVG01010978001, GSVIVG01011033001, GSVIVG01011038001,
GSVIVG01011044001, GSVIVG01011409001, GSVIVG01011464001, GSVIVG01011538001, GSVIVG01011600001, GSVIVG01011700001, GSVIVG01011730001, GSVIVG01011745001, GSVIVG01011780001, GSVIVG01011940001, GSVIVG01011958001, GSVIVG01012172001, GSVIVG01012453001, GSVIVG01012549001, GSVIVG01012608001, GSVIVG01012686001, GSVIVG01012694001, GSVIVG01012833001, GSVIVG01012834001, GSVIVG01013154001, GSVIVG01013166001, GSVIVG01013315001, GSVIVG01013658001, GSVIVG01013755001, GSVIVG01013758001,
GSVIVG01013774001, GSVIVG01013913001, GSVIVG01014130001, GSVIVG01014162001, GSVIVG01014340001, GSVIVG01014359001, GSVIVG01014590001, GSVIVG01014632001, GSVIVG01014729001, GSVIVG01014842001, GSVIVG01015053001, GSVIVG01015280001, GSVIVG01015281001, GSVIVG01015282001, GSVIVG01015287001, GSVIVG01015335001, GSVIVG01015384001, GSVIVG01015387001, GSVIVG01015724001, GSVIVG01015866001, GSVIVG01016294001, GSVIVG01016485001, GSVIVG01016617001, GSVIVG01017058001, GSVIVG01017296001,
GSVIVG01017552001, GSVIVG01017570001, GSVIVG01017717001, GSVIVG01017723001, GSVIVG01017744001, GSVIVG01017933001, GSVIVG01017996001, GSVIVG01018031001, GSVIVG01018076001, GSVIVG01018124001, GSVIVG01018281001, GSVIVG01018648001, GSVIVG01018667001, GSVIVG01018984001, GSVIVG01019484001, GSVIVG01019884001, GSVIVG01020033001, GSVIVG01020229001, GSVIVG01020431001, GSVIVG01020570001, GSVIVG01020617001, GSVIVG01020687001, GSVIVG01021035001, GSVIVG01021184001, GSVIVG01021213001,
GSVIVG01021439001, GSVIVG01021516001, GSVIVG01021620001, GSVIVG01022036001, GSVIVG01022040001, GSVIVG01022064001, GSVIVG01022084001, GSVIVG01022204001, GSVIVG01022230001, GSVIVG01022404001, GSVIVG01022728001, GSVIVG01022894001, GSVIVG01023219001, GSVIVG01023498001, GSVIVG01023693001, GSVIVG01023716001, GSVIVG01024323001, GSVIVG01024542001, GSVIVG01024737001, GSVIVG01024738001, GSVIVG01024928001, GSVIVG01024954001, GSVIVG01024967001, GSVIVG01024977001, GSVIVG01025041001,
GSVIVG01025170001, GSVIVG01025184001, GSVIVG01025257001, GSVIVG01025275001, GSVIVG01025302001, GSVIVG01025303001, GSVIVG01025314001, GSVIVG01025383001, GSVIVG01025593001, GSVIVG01025605001, GSVIVG01025684001, GSVIVG01025702001, GSVIVG01026010001, GSVIVG01026283001, GSVIVG01026496001, GSVIVG01026505001, GSVIVG01026629001, GSVIVG01027085001, GSVIVG01027186001, GSVIVG01027600001, GSVIVG01027731001, GSVIVG01027823001, GSVIVG01027946001, GSVIVG01028063001, GSVIVG01028067001,
GSVIVG01028068001, GSVIVG01028087001, GSVIVG01028104001, GSVIVG01028407001, GSVIVG01028479001, GSVIVG01028576001, GSVIVG01028717001, GSVIVG01028852001, GSVIVG01028987001, GSVIVG01029319001, GSVIVG01029985001, GSVIVG01030046001, GSVIVG01030167001, GSVIVG01030532001, GSVIVG01030580001, GSVIVG01030674001, GSVIVG01031070001, GSVIVG01031362001, GSVIVG01031370001, GSVIVG01031787001, GSVIVG01031820001, GSVIVG01032039001, GSVIVG01032233001, GSVIVG01032296001, GSVIVG01032353001,
GSVIVG01032357001, GSVIVG01032427001, GSVIVG01032463001, GSVIVG01032570001, GSVIVG01032809001, GSVIVG01032812001, GSVIVG01032890001, GSVIVG01032986001, GSVIVG01033118001, GSVIVG01033374001, GSVIVG01033612001, GSVIVG01033621001, GSVIVG01033625001, GSVIVG01033632001, GSVIVG01033733001, GSVIVG01033808001, GSVIVG01034014001, GSVIVG01034022001, GSVIVG01034024001, GSVIVG01034033001, GSVIVG01034224001, GSVIVG01034439001, GSVIVG01034491001, GSVIVG01034756001, GSVIVG01035238001,
GSVIVG01035292001, GSVIVG01035318001, GSVIVG01035410001, GSVIVG01035465001, GSVIVG01035720001, GSVIVG01035968001, GSVIVG01036194001, GSVIVG01036279001, GSVIVG01036385001, GSVIVG01036524001, GSVIVG01036604001, GSVIVG01036757001, GSVIVG01036782001, GSVIVG01036957001, GSVIVG01037632001, GSVIVG01037669001, GSVIVG01037735001, GSVIVG01037853001, GSVIVG01038597001, GSVIVG01038611001, GSVIVG01038723001
